Activation of pre-replication complex

Organism: Cannabis sativa
Source: Plant Reactome R-CSC-9645850

Inferred computationally, by protein orthology, from the curated rice pathway; names of forms and residue numbers follow that pathway's proteins.

Part of: G1/S transition

Steps in order:

Step 1: Association of TOPBP1 with CDC45
Equation: Homologues of CDC45 + TOPBP1 → TOPBP1:CDC45
Location: nucleoplasm
Where:
  Homologues of CDC45 = any of evm.TU.04.2223, evm.TU.04.2241
  TOPBP1 = any of evm.TU.01.542, Homologues of TOPBP1
  Homologues of TOPBP1 = any of novel_gene_1886_5bd9a17a, evm.TU.01.2736
  TOPBP1:CDC45 = complex of Homologues of CDC45, TOPBP1
Next: step 2

Step 2: Recruitment of CDC45
Equation: MCM10:active pre-RC + TOPBP1:CDC45 [nucleoplasm] → MCM10:active pre-RC:CDC45:TOPBP1 [nucleoplasm]
Where:
  MCM10:active pre-RC = complex of MCM2-7, origin of replication, Ghost homologue of MCM10, ORC1-6
  MCM2-7 = complex of evm.TU.05.1800, evm.TU.09.1541, Ghost homologue of MCM4, LOC115725654, evm.TU.09.1672, MCM7
  ORC1-6 = complex of evm.TU.06.1151, Ghost homologue of ORC2, LOC115718518, Ghost homologue of ORC4, evm.TU.02.2382, Homologues of ORC6
  Homologues of ORC6 = any of evm.TU.10.406, LOC115698840
  MCM10:active pre-RC:CDC45:TOPBP1 = complex of TOPBP1:CDC45, MCM10:active pre-RC
Next: step 3

Step 3: Association of RPA proteins with Pre-RC at origin
Equation: MCM10:active pre-RC:CDC45:TOPBP1 + RPA-B + RPA-C → MCM10:active pre-RC:CDC45:TOPBP1:RPA-BC
Location: nucleoplasm
Where:
  RPA-B = complex of evm.TU.03.1337, evm.TU.08.161, LOC115698878
  RPA-C = complex of LOC115698878, Ghost homologue of RPA1C, Ghost homologue of RPA2C
  MCM10:active pre-RC:CDC45:TOPBP1:RPA-BC = complex of MCM10:active pre-RC:CDC45:TOPBP1, RPA-B, RPA-C
Next: step 5, step 4

Step 4: Binding of DNA polymerase epsilon at origin
Equation: origin of replication + POLE → POLE:origin complex
Location: nucleoplasm
Activators (+): MCM10:active pre-RC:CDC45:TOPBP1:RPA-BC
Where:
  POLE = complex of Ghost homologue of POLE1, LOC115715154
  POLE:origin complex = complex of POLE, origin of replication
Next: step 5

Step 5: Binding of DNA polymerase alpha:primase at origin
Equation: DNA polymerase alpha:primase + POLE:origin complex → DNA polymerase alpha:primase:POLE:origin complex
Location: nucleoplasm
Where:
  DNA polymerase alpha:primase = complex of LOC115713037, evm.TU.04.358, Ghost homologue of POLA3, Ghost homologue of POLA4
  DNA polymerase alpha:primase:POLE:origin complex = complex of LOC115713037, evm.TU.04.358, Ghost homologue of POLA3, Ghost homologue of POLA4, 2 Ghost homologue of POLE1, Ghost homologue of POLE2, LOC115715154, origin of replication
Leads on, in another pathway, to: Synthesis of 6-10 nucelotide RNA primer at origin (in DNA replication Initiation)

Genes (21): LOC115698840, LOC115698878, LOC115713037, LOC115715154, LOC115718518, LOC115725654, MCM7, evm.TU.01.2736, evm.TU.01.542, evm.TU.02.2382, evm.TU.03.1337, evm.TU.04.2223, evm.TU.04.2241, evm.TU.04.358, evm.TU.05.1800, evm.TU.06.1151, evm.TU.08.161, evm.TU.09.1541, evm.TU.09.1672, evm.TU.10.406, novel_gene_1886_5bd9a17a